Tetrapisispora_blattae (Yeast-Species-GEMs, models): RNA degradation
Organism: Henningerozyma blattae
3 reactions and 7 genes.

1. enolase (r_0366), EC 4.2.1.11
   2-phospho-D-glyceric acid <-> H2O + phosphoenolpyruvate  (cytoplasm)
   Genes: ERR2 or ENO1 or ENO2 or ERR3 or ERR1
   KEGG R00658; MetaNetX MNXR97932

2. phosphofructokinase (r_0886), EC 2.7.1.11
   ATP + D-fructose 6-phosphate -> ADP + D-fructose 1,6-bisphosphate + H+  (cytoplasm)
   Genes: PFK2 or (PFK1 and PFK2)
   KEGG R00756; MetaNetX MNXR106666

3. phosphofructokinase (s7p) (r_0887), EC 2.7.1.11
   ATP + sedoheptulose 7-phosphate -> ADP + H+ + sedoheptulose 1,7-bisphosphate  (cytoplasm)
   Genes: PFK2 or (PFK1 and PFK2)
   KEGG R01843; MetaNetX MNXR102510